A KEGG organism pathway
Organism: Macrococcus animalis (Prokaryotes > Bacteria > Bacilli > Macrococcus)
Genes are placed on KEGG's reference pathway by orthology. The organism may not use every step.
Only part of this genome's gene assignments is listed here.

Reactions:
* UDP-2-acetamido-2,6-dideoxy-beta-L-talose <=> UDP-N-acetyl-beta-L-fucosamine (R10676, EC 5.1.3.28). Catalysed by UDP-N-acetyl-L-fucosamine synthase: wecB (ACMGE9_07730).
* UDP-N-acetyl-alpha-D-glucosamine <=> UDP-N-acetyl-D-mannosamine (R00420, EC 5.1.3.14). Catalysed by UDP-N-acetylglucosamine 2-epimerase (non-hydrolysing): wecB (ACMGE9_08050).
* D-Glucose 1-phosphate <=> UDP-glucose. UTP + D-Glucose 1-phosphate <=> Diphosphate + UDP-glucose (R00289, EC 2.7.7.9). Catalysed by UTP--glucose-1-phosphate uridylyltransferase: galU (ACMGE9_01995).
* N-Acetyl-alpha-D-glucosamine 1-phosphate => UDP-N-acetyl-alpha-D-glucosamine. UTP + N-Acetyl-alpha-D-glucosamine 1-phosphate <=> Diphosphate + UDP-N-acetyl-alpha-D-glucosamine (R00416, EC 2.7.7.23). Catalysed by bifunctional UDP-N-acetylglucosamine pyrophosphorylase / glucosamine-1-phosphate N-acetyltransferase: glmU (ACMGE9_06955).

This pathway is O-Antigen nucleotide sugar biosynthesis - Macrococcus animalis.
KEGG pathway manm00541
Class: Metabolism > Glycan biosynthesis and metabolism

Modules complete in this genome:
* UDP-ManNAcA biosynthesis, UDP-GlcNAc => UDP-ManNAcA (M01014)
